Ubiquinone and other terpenoid-quinone biosynthesis in [Leptolyngbya] sp. PCC 7376
Subsystem of KBase model GCF_000316605.1, a genome-scale metabolic model of [Leptolyngbya] sp. PCC 7376. It holds 18 reactions and 12 genes.
The model file names no subsystems; reactions are grouped by the subsystem or pathway that their identifiers have in BiGG, VMH, KEGG or MetaCyc, so a group may be only a fragment of its pathway.

1. rxn03397_c0, EC 2.1.1.201
   S-Adenosyl-L-methionine + 2-Octaprenyl-6-methoxy-1,4-benzoquinone -> S-Adenosyl-homocysteine + H+ + 2-Octaprenyl-3-methyl-6-methoxy-1,4-benzoquinone  (cytosol)
   Genes: LEPTO7376_RS19435 and LEPTO7376_RS00495

2. 2-Octaprenyl-3-methyl-6-methoxy-1,4-benzoquinone ,NADPH2:oxygen oxidoreductase (rxn04139_c0), EC 1.14.13.-
   NADPH + O2 + H+ + 2-Octaprenyl-3-methyl-6-methoxy-1,4-benzoquinone -> H2O + NADP + 2-Octaprenyl-3-methyl-5-hydroxy-6-methoxy-1,4-benzoquinone  (cytosol)

3. 3-demethylubiquinone-9 3-o-methyltransferase (rxn11946_c0), EC 2.1.1.64
   S-Adenosyl-L-methionine + 2-Octaprenyl-3-methyl-5-hydroxy-6-methoxy-1,4-benzoquinone -> S-Adenosyl-homocysteine + H+ + Ubiquinone-8  (cytosol)

4. L-Tyrosine:2-oxoglutarate aminotransferase (rxn00527_c0), EC 2.6.1.1, 2.6.1.5, 2.6.1.57
   2-Oxoglutarate + L-Tyrosine <-> L-Glutamate + p-hydroxyphenylpyruvate  (cytosol)
   Genes: (LEPTO7376_RS04630 and LEPTO7376_RS21480) or LEPTO7376_RS21485

5. 4-Hydroxyphenylpyruvate:oxygen oxidoreductase (hydroxylating,decarboxylating) (rxn01827_c0), EC 1.13.11.27
   O2 + p-hydroxyphenylpyruvate <-> CO2 + Homogentisate  (cytosol)
   Genes: LEPTO7376_RS00180

6. rxn04674 (rxn04674_c0), EC 2.1.1.163
   S-Adenosyl-L-methionine + Demethylphylloquinone -> S-Adenosyl-homocysteine + H+ + Vitamin K1  (cytosol)
   Genes: (LEPTO7376_RS19435 and LEPTO7376_RS00495) or (LEPTO7376_RS19435 and LEPTO7376_RS00495)

7. Chorismate hydroxymutase (rxn01258_c0), EC 5.4.4.2, 5.4.99.6
   Chorismate <-> Isochorismate  (cytosol)
   Genes: LEPTO7376_RS17905

8. 2-succinyl-5-enolpyruvyl-6-hydroxy-3-cyclohexene-1-carboxylate synthase (rxn11702_c0), EC 2.2.1.9
   2-Oxoglutarate + H+ + Isochorismate -> CO2 + 2-Succinyl-5-enolpyruvyl-6-hydroxy-3-cyclohexene-1-carboxylate  (cytosol)
   Genes: LEPTO7376_RS13265

9. 2-succinyl-6-hydroxy-2,4-cyclohexadiene-1-carboxylate synthase (rxn11703_c0), EC 4.2.99.20
   2-Succinyl-5-enolpyruvyl-6-hydroxy-3-cyclohexene-1-carboxylate -> Pyruvate + SHCHC  (cytosol)

10. (1R,6R)-6-hydroxy-2-succinylcyclohexa-2,4-diene-1-carboxylate hydrolyase (2-succinylbenzoate-forming) (rxn02832_c0), EC 4.2.1.113
   SHCHC -> H2O + Succinylbenzoate  (cytosol)
   Genes: LEPTO7376_RS20130

11. O-Succinylbenzoate:CoA ligase (AMP-forming) (rxn02831_c0), EC 6.2.1.26
   ATP + CoA + Succinylbenzoate -> PPi + AMP + H+ + Succinylbenzoyl-CoA  (cytosol)
   Genes: LEPTO7376_RS00575

12. O-Succinylbenzoyl-CoA 1,4-dihydroxy-2-naphthoate-lyase (rxn02898_c0), EC 4.1.3.36
   Succinylbenzoyl-CoA -> CoA + 1-4-Dihydroxy-2-naphthoate  (cytosol)
   Genes: LEPTO7376_RS04735

13. 4-(2-carboxyphenyl)-4-oxobutanoyl-CoA dehydratase (cyclizing) (rxn05024_c0), EC 4.1.3.36
   H+ + Succinylbenzoyl-CoA -> H2O + 1,4-Dihydroxy-2-naphthoyl-CoA  (cytosol)
   Genes: LEPTO7376_RS04735

14. S-adenosyl-L-methionine:3-(all-trans-octaprenyl)benzene-1,2-diol 2-O-methyltransferase (rxn03395_c0), EC 2.1.1.222
   S-Adenosyl-L-methionine + 2-Octaprenyl-6-hydroxyphenol -> S-Adenosyl-homocysteine + H+ + 2-Octaprenyl-6-methoxyphenol  (cytosol)

15. chorismate pyruvate-lyase (4-hydroxybenzoate-forming) (rxn00966_c0), EC 4.1.3.40
   Chorismate -> Pyruvate + 4-Hydroxybenzoate  (cytosol)

16. solanesyl-diphosphate:4-hydroxybenzoate nonaprenyltransferase (rxn05034_c0), EC 2.5.1.39
   4-Hydroxybenzoate + Solanesyl diphosphate <-> PPi + H+ + Nonaprenyl-4-hydroxybenzoate  (cytosol)
   Genes: LEPTO7376_RS22145

17. all-trans-octaprenyl-diphosphate:4-hydroxybenzoate 3-octaprenyltransferase (rxn03893_c0), EC 2.5.1.-, 2.5.1.39
   4-Hydroxybenzoate + Farnesylfarnesylgeraniol -> PPi + H+ + 3-Octaprenyl-4-hydroxybenzoate  (cytosol)
   Genes: LEPTO7376_RS22145

18. 3-octaprenyl-4-hydroxybenzoate carboxy-lyase (rxn03393_c0), EC 4.1.1.-
   H+ + 3-Octaprenyl-4-hydroxybenzoate -> CO2 + 2-Octaprenylphenol  (cytosol)